Other types of O-glycan biosynthesis - Vigna angularis (adzuki bean)
KEGG pathway var00514
Organism: Vigna angularis (adzuki bean) (Eukaryotes > Plants > Eudicots > Pea family)
Genes are placed on KEGG's reference pathway by orthology. The organism may not use every step.
Class: Metabolism > Glycan biosynthesis and metabolism

Reactions:
* GDP-L-fucose + [Protein]-L-serine <=> GDP + G13052 (R09295, EC 2.4.1.221). Catalysed by peptide-O-fucosyltransferase: 108322249, 108346849.
* UDP-N-acetyl-D-glucosamine + [Protein]-L-serine <=> UDP + G12573 (R09304, EC 2.4.1.255). Catalysed by protein O-GlcNAc transferase: 108323110, 108329027.

Other genes on the map:
* 108329544: peptidyl serine alpha-galactosyltransferase isoform X1 [K20781; EC 2.4.1.-]
* 108345697: peptidyl serine alpha-galactosyltransferase isoform X1 [K20781; EC 2.4.1.-]
* 108319796: hydroxyproline O-arabinosyltransferase PLENTY-like [K20782; EC 2.4.2.58]
* 108336300: hydroxyproline O-arabinosyltransferase PLENTY [K20782; EC 2.4.2.58]
* 108337984: hydroxyproline O-arabinosyltransferase 1 [K20782; EC 2.4.2.58]
* 108339536: hydroxyproline O-arabinosyltransferase RDN2 [K20782; EC 2.4.2.58]
* 108340803: arabinosyltransferase RRA3 [K20783; EC 2.4.2.-]
* 108343860: arabinosyltransferase RRA3 [K20783; EC 2.4.2.-]
* 108319658: arabinosyltransferase XEG113 [K20784; EC 2.4.2.-]
* 108335783: arabinosyltransferase XEG113 [K20784; EC 2.4.2.-]
